EMBL GEMs Oxobacter pfennigii DSM 3222: Exchange and demand reactions
Organism: Oxobacter pfennigii DSM 3222
124 reactions.

Boundary reactions, extracellular space, both ways: (S)-Propane-1,2-diol; D-Glucose; H2O; H+; 2-Phosphoglycolate; L-Leucine; 3-Methylbutanoic acid; L-Alanine; Chloride; 6-Phospho-D-gluconate; L-Arabinose; Acetaldehyde; Acetate; Choline; Phosphate; Riboflavin; Ammonium; Adenine; 2-Oxoglutarate; L-Malate; D-Alanyl-D-alanine; D-Alanine; L-Glutamine; L-Threonine; L-Arginine; Cys-Gly; Fe3+; L-Lysine; Ornithine; Arsenite; Arsenate; Potassium; L-Proline; Cellobiose; Methanol; Alpha Methyl D glucoside; Beta Methylglucoside; Butyrate (n-C4:0); Benzyl alcohol; Benzoate; Calcium; 1,5-Diaminopentane; Citrate; Magnesium; Mn2+; Co2+; Zinc; Succinate; Formate; CO2; Carbon monoxide; Cytosine; Cu2+; O2; L-Glutamate; 2-Dehydro-3-deoxy-D-gluconate; D-Galacturonate; Ethanolamine; Ethanol; H2; Fe2+; Folate; Galactitol; Reduced glutathione; D-Glucarate; D-Glucuronate; Glycine betaine; Glycolate; Glycerol; Oxidized glutathione; Hydrogen peroxide; Guanine; Hydrogen sulfide; Protoheme; 4-Hydroxyphenylacetate; Hypoxanthine; L-Isoleucine; Lactose; Two linked disacharide pentapeptide murein units (uncrosslinked, middle of chain); Two disacharide linked murein units, pentapeptide crosslinked tetrapeptide (A2pm->D-ala) (middle of chain); Two disacharide linked murein units, pentapeptide corsslinked tripeptide (A2pm->A2pm) (middle of chain); Three linked disacharide pentapeptide murein units (uncrosslinked, middle of chain); Three disacharide linked murein units (pentapeptide crosslinked tetrapeptide (A2pm->D-ala) tetrapeptide corsslinked tetrapeptide (A2pm->D-ala)) (middle of chain); Two disacharide linked murein units, tetrapeptide corsslinked tetrapeptide (A2pm->D-ala) (middle of chain); Three disacharide linked murein units (tetrapeptide crosslinked tetrapeptide (A2pm->D-ala) & tetrapeptide corsslinked tetrapeptide (A2pm->D-ala)) (middle of chain); Two linked disacharide pentapeptide and tetrapeptide murein units (uncrosslinked, middle of chain); Two linked disacharide tetrapeptide murein units (uncrosslinked, middle of chain); Two linked disacharide tetrapeptide and tripeptide murein units (uncrosslinked, middle of chain); Two linked disacharide pentapeptide and tripeptide murein units (uncrosslinked, middle of chain); Molybdate; Undecaprenyl-diphospho-N-acetylmuramoyl-(N-acetylglucosamine)-L-ala-D-glu-meso-2,6-diaminopimeloyl-D-ala-D-ala; Undecaprenyl diphosphate; Methanesulfonate; Nitrogen; Nitrite; Nitrate; Undecaprenyl diphosphate galactose-rhamnose-mannose-abequose-acetyl; Propionate (n-C3:0); L-Prolinylglycine; Putrescine; Pyruvate; Sulfate; L-Tryptophan; L-Valine; Spermidine; Salmochelin-S4-Fe-III; Salmochelin-S4; D-Sorbitol; Sulfite; Sulfur; Sucrose; Thiamin; Trimethylamine; Trimethylamine N-oxide; Toluene; Thiosulfate; Undecaprenyl phosphate; Uracil; Xanthosine.

Boundary reactions, cytosol, leaves the system: 4-Hydroxy-benzyl alcohol; 5'-deoxyribose; Bis-molybdopterin guanine dinucleotide; Lipoate (protein bound); Siroheme.